# RNA polymerase - Halioglobus maricola
KEGG pathway halc03020
Organism: Halioglobus maricola (Prokaryotes > Bacteria > other Gammaproteobacteria > Halioglobus)
Derived from the reference map by orthology, which does not show that the pathway is active here.
Class: Genetic Information Processing > Transcription

## Genes
- rpoB (EY643_03130): DNA-directed RNA polymerase subunit beta [K03043; EC 2.7.7.6]
- rpoC (EY643_03135): DNA-directed RNA polymerase subunit beta' [K03046; EC 2.7.7.6]
- EY643_15850: DNA-directed RNA polymerase subunit alpha [K03040; EC 2.7.7.6]
- EY643_19235: DNA-directed RNA polymerase subunit omega [K03060; EC 2.7.7.6]
